# RNA biosynthesis > RNA polymerase II-dependent transcription > transcription initiation > TFIIa basal transcription factor heterodimer

Organism: Amborella trichopoda
Source: MapMan bin assignment (PLAZA 5.0)

RNA biosynthesis > RNA polymerase II-dependent transcription > transcription initiation > TFIIa basal transcription factor heterodimer > large subunit (4):
ATR0559G303 ATR0680G097 ATR0680G333 ATR0559G311

RNA biosynthesis > RNA polymerase II-dependent transcription > transcription initiation > TFIIa basal transcription factor heterodimer > small subunit (1):
ATR0691G175

Identifier: 15.3.3.1
Parent bin: RNA biosynthesis > RNA polymerase II-dependent transcription > transcription initiation
Child terms with annotated genes: RNA biosynthesis > RNA polymerase II-dependent transcription > transcription initiation > TFIIa basal transcription factor heterodimer > large subunit (4); RNA biosynthesis > RNA polymerase II-dependent transcription > transcription initiation > TFIIa basal transcription factor heterodimer > small subunit (1)
